Organism: Acidovorax carolinensis NA2, genome GCF_002157165.1 (Betaproteobacteria); 7 of 8 orthologous groups of one pathway present.

- PlsC, 1-acyl-sn-glycerol-3-phosphate acyltransferase (COG0204; EC 2.3.1.51): CBP33_RS02535 (WP_086911242.1, 248 aa), CBP33_RS03790 (WP_086913942.1, 245 aa), CBP33_RS16545 (WP_086913494.1, 648 aa)
  a 1-acyl-sn-glycero-3-phosphate + an acyl-CoA = a 1,2-diacyl-sn-glycero-3-phosphate + CoA
- CdsA, CDP-diglyceride synthetase (COG0575; EC 2.7.7.41): CBP33_RS12525 (WP_086912834.1, 285 aa)
  a 1,2-diacyl-sn-glycero-3-phosphate + CTP + H(+) = a CDP-1,2-diacyl-sn-glycerol + diphosphate
- Cls, Phosphatidylserine/phosphatidylglycerophosphate/cardiolipin synthase (COG1502; EC 2.7.8.8): CBP33_RS03805 (WP_086911453.1, 470 aa), CBP33_RS06510 (WP_204246705.1, 431 aa), CBP33_RS13495 (WP_086912995.1, 634 aa), CBP33_RS14840 (WP_086913218.1, 405 aa)
  a CDP-1,2-diacyl-sn-glycerol + L-serine = a 1,2-diacyl-sn-glycero-3-phospho-L-serine + CMP + H(+)
- Psd, Phosphatidylserine decarboxylase (COG0688; EC 4.1.1.65): CBP33_RS08680 (WP_086912192.1, 283 aa)
  a 1,2-diacyl-sn-glycero-3-phospho-L-serine + H(+) = a 1,2-diacyl-sn-glycero-3-phosphoethanolamine + CO2
- PgsA, Phosphatidylglycerophosphate synthase (COG0558; EC 2.7.8.5): CBP33_RS08020 (WP_086912088.1, 188 aa)
  a CDP-1,2-diacyl-sn-glycerol + sn-glycerol 3-phosphate = a 1,2-diacyl-sn-glycero-3-phospho-(1'-sn-glycero-3'-phosphate) + CMP + H(+)
- PgpA, Phosphatidylglycerophosphatase A (COG1267; EC 3.1.3.27): CBP33_RS17415 (WP_086914239.1, 157 aa)
  a 1,2-diacyl-sn-glycero-3-phospho-(1'-sn-glycero-3'-phosphate) + H2O = a 1,2-diacyl-sn-glycero-3-phospho-(1'-sn-glycerol) + phosphate
- PgpB, Membrane-associated phospholipid phosphatase (COG0671; EC 3.1.3.27): CBP33_RS07270 (WP_026435753.1, 359 aa)
  a 1,2-diacyl-sn-glycero-3-phospho-(1'-sn-glycero-3'-phosphate) + H2O = a 1,2-diacyl-sn-glycero-3-phospho-(1'-sn-glycerol) + phosphate
Not found in this genome: PlsB (COG2937)

Pathway or system: Phospholipid biosynthesis.
